EMBL GEMs Legionella adelaidensis 1762 AUS E: Pentose phosphate pathway
Organism: Legionella adelaidensis 1762 AUS E
7 reactions and 4 genes.
The model file names no subsystems; reactions are grouped by the subsystem or pathway that their identifiers have in BiGG, VMH, KEGG or MetaCyc, so a group may be only a fragment of its pathway.

reaction | equation | compartment | EC | gene rule | PMID
EDD: 6-phosphogluconate dehydratase | 6-Phospho-D-gluconate => 2-Dehydro-3-deoxy-D-gluconate 6-phosphate + H2O | cytosol | 4.2.1.12 | - | -
EDA: 2-dehydro-3-deoxy-phosphogluconate aldolase | 2-Dehydro-3-deoxy-D-gluconate 6-phosphate => Glyceraldehyde 3-phosphate + Pyruvate | cytosol | 4.1.2.55 | WP_058461504.1 | -
TALA: Transaldolase | Glyceraldehyde 3-phosphate + Sedoheptulose 7-phosphate <=> D-Erythrose 4-phosphate + D-Fructose 6-phosphate | cytosol | 2.2.1.2 | - | -
TKT2: Transketolase | D-Erythrose 4-phosphate + D-Xylulose 5-phosphate <=> D-Fructose 6-phosphate + Glyceraldehyde 3-phosphate | cytosol | 2.2.1.1 | WP_058463037.1 | -
TKT1: Transketolase | Alpha-D-Ribose 5-phosphate + D-Xylulose 5-phosphate <=> Glyceraldehyde 3-phosphate + Sedoheptulose 7-phosphate | cytosol | 2.2.1.1 | WP_058463037.1 | -
RPI: Ribose-5-phosphate isomerase | Alpha-D-Ribose 5-phosphate <=> D-Ribulose 5-phosphate | cytosol | 5.3.1.6 | WP_058463088.1 | -
RPE: Ribulose 5-phosphate 3-epimerase | D-Ribulose 5-phosphate <=> D-Xylulose 5-phosphate | cytosol | 5.1.3.1 | WP_058461658.1 | -

Genes: WP_058461504.1, WP_058461658.1, WP_058463088.1, WP_058463037.1